Pathway: Benzoate degradation - Brevibacterium sp. CS2
KEGG pathway bri00362
Organism: Brevibacterium sp. CS2 (Prokaryotes > Bacteria > Actinomycetota > Brevibacterium)
The steps and any description are KEGG's general ones. This genome's genes are matched to them by orthology.
Class: Metabolism > Xenobiotics biodegradation and metabolism

Reactions
  2-Oxo-2,3-dihydrofuran-5-acetate => 3-Oxoadipate. 2-Oxo-2,3-dihydrofuran-5-acetate + H2O <=> 3-Oxoadipate (R02991, EC 3.1.1.24). Catalysed by 3-oxoadipate enol-lactonase / 4-carboxymuconolactone decarboxylase: FDF13_08985.
  Cyclohexane-1-carboxylate => trans-4-Hydroxycyclohexanecarboxylate. Cyclohexane-1-carboxylate + 2 Reduced ferredoxin + Oxygen + 2 H+ <=> trans-4-Hydroxycyclohexanecarboxylate + 2 Oxidized ferredoxin + H2O (R13327, EC 1.14.15.40). Catalysed by 3-phenylpropionate/trans-cinnamate dioxygenase ferredoxin reductase component: FDF13_03720, FDF13_05315.
  Catechol => 2-Hydroxymuconate semialdehyde. Catechol + Oxygen <=> 2-Hydroxymuconate semialdehyde (R00816, EC 1.13.11.2). Catalysed by catechol 2,3-dioxygenase: FDF13_04065.
  2-Hydroxy-2,4-pentadienoate => 4-Hydroxy-2-oxopentanoate. 2-Hydroxy-2,4-pentadienoate + H2O <=> 4-Hydroxy-2-oxopentanoate (R02601, EC 4.2.1.80). Catalysed by 2-keto-4-pentenoate hydratase: FDF13_04615.
  3-Oxoadipyl-CoA => Succinyl-CoA + Acetyl-CoA. Succinyl-CoA + Acetyl-CoA <=> CoA + 3-Oxoadipyl-CoA (R00829, EC 2.3.1.16). Catalysed by acetyl-CoA acyltransferase: FDF13_02465, FDF13_06500, FDF13_12910.
  2-Carboxy-2,5-dihydro-5-oxofuran-2-acetate <=> 2-Oxo-2,3-dihydrofuran-5-acetate. 2-Carboxy-2,5-dihydro-5-oxofuran-2-acetate <=> 2-Oxo-2,3-dihydrofuran-5-acetate + CO2 (R03470, EC 4.1.1.44). Catalysed by 3-oxoadipate enol-lactonase / 4-carboxymuconolactone decarboxylase: FDF13_08985.
  Pimeloyl-CoA => 6-Carboxyhex-2-enoyl-CoA. Pimeloyl-CoA + NAD+ <=> 6-Carboxyhex-2-enoyl-CoA + NADH + H+ (R05311, EC 1.3.1.62). Catalysed by pimeloyl-CoA dehydrogenase large subunit: FDF13_05195; pimeloyl-CoA dehydrogenase small subunit: FDF13_05190.
  3-Hydroxypimeloyl-CoA => 3-Oxopimeloyl-CoA. 3-Hydroxypimeloyl-CoA + NAD+ <=> 3-Oxopimeloyl-CoA + NADH + H+ (R05305, EC 1.1.1.35). Catalysed by 3-hydroxyacyl-CoA dehydrogenase: FDF13_03290.
  3-Oxopimeloyl-CoA => Glutaryl-CoA. 3-Oxopimeloyl-CoA + CoA <=> Glutaryl-CoA + Acetyl-CoA (R05586, EC 2.3.1.16). Catalysed by acetyl-CoA acyltransferase: FDF13_02465, FDF13_06500, FDF13_12910.
  Glutaryl-CoA => Crotonoyl-CoA. Glutaryl-CoA + Electron-transferring flavoprotein <=> Crotonoyl-CoA + Reduced electron-transferring flavoprotein + CO2 (R02488, EC 1.3.8.6). Catalysed by glutaryl-CoA dehydrogenase: FDF13_12275, FDF13_13620.
  Crotonoyl-CoA => (S)-3-Hydroxybutanoyl-CoA. (S)-3-Hydroxybutanoyl-CoA <=> Crotonoyl-CoA + H2O (R03026, EC 4.2.1.17). Catalysed by enoyl-CoA hydratase: FDF13_07580.
  (S)-3-Hydroxybutanoyl-CoA => Acetoacetyl-CoA. (S)-3-Hydroxybutanoyl-CoA + NADP+ <=> Acetoacetyl-CoA + NADPH + H+ (R01976, EC 1.1.1.157). Catalysed by 3-hydroxybutyryl-CoA dehydrogenase: FDF13_10945.
  Acetoacetyl-CoA => Acetyl-CoA. 2 Acetyl-CoA <=> CoA + Acetoacetyl-CoA (R00238, EC 2.3.1.16, 2.3.1.9). Catalysed by acetyl-CoA C-acetyltransferase: FDF13_12910, FDF13_03140, FDF13_04990, FDF13_09485, FDF13_11270; acetyl-CoA acyltransferase: FDF13_02465, FDF13_06500, FDF13_12910.
  3-Sulfocatechol => 2-Hydroxymuconate. 3-Sulfocatechol + Oxygen + H2O <=> 2-Hydroxymuconate + Sulfite (R07795, EC 1.13.11.2). Catalysed by catechol 2,3-dioxygenase: FDF13_04065.

Compounds on the reference map, across all species
Pyruvate; Acetyl-CoA; Oxaloacetate; Acetaldehyde; Catechol; Succinyl-CoA; Phenol; 4-Hydroxybenzoate; Benzoate; 2,3-Dihydroxybenzoate; 3,4-Dihydroxybenzoate; Acetoacetyl-CoA; Benzoyl-CoA; Glutaryl-CoA; Hydroquinone; 3-Hydroxybenzoate; 2-Hydroxy-2,4-pentadienoate; 2,5-Dihydroxybenzoate; 2-Hydroxymuconate semialdehyde; 3-Oxoadipate; Crotonoyl-CoA; Pimeloyl-CoA; (S)-3-Hydroxybutanoyl-CoA; 3-Carboxy-cis,cis-muconate; 2-Carboxy-2,5-dihydro-5-oxofuran-2-acetate; Benzene; Resorcinol; 2-Maleylacetate; 3-Oxoadipyl-CoA; Glutaconyl-1-CoA; cis,cis-Muconate; 2-Hydroxymuconate; 4-Methoxybenzoate; Benzene-1,2,4-triol; 4-Hydroxybenzoyl-CoA; gamma-Oxalocrotonate; 2-Oxo-2,3-dihydrofuran-5-acetate; 4-Hydroxy-2-oxopentanoate; 2-Pyrone-4,6-dicarboxylate; 3-Hydroxy-cis,cis-muconate; 4-Oxocyclohexanecarboxylate; cis-1,2-Dihydrobenzene-1,2-diol; 4-Carboxy-4-hydroxy-2-oxoadipate; (1E,3E)-4-Hydroxybuta-1,3-diene-1,2,4-tricarboxylate; trans-4-Hydroxycyclohexanecarboxylate; (1E)-4-Oxobut-1-ene-1,2,4-tricarboxylate; 3-Carboxy-2-hydroxymuconate semialdehyde; 4-Carboxy-2-hydroxymuconate semialdehyde; 3-Carboxy-2,5-dihydro-5-oxofuran-2-acetate; 2-Hydroxy-2-hydropyrone-4,6-dicarboxylate; Parapyruvate; 4-Methylene-2-oxoglutarate; (1R,6S)-1,6-Dihydroxycyclohexa-2,4-diene-1-carboxylate; Cyclohexa-1,5-diene-1-carbonyl-CoA; 2-Aminobenzenesulfonate; 3-Sulfocatechol; 3-Hydroxypimeloyl-CoA; 3-Oxopimeloyl-CoA; 6-Carboxyhex-2-enoyl-CoA; 6-Hydroxycyclohex-1-ene-1-carbonyl-CoA; Cyclohexa-2,5-diene-1-carbonyl-CoA; Cyclohexa-1,4-diene-1-carbonyl-CoA; Cyclohex-1-ene-1-carbonyl-CoA; 2-Hydroxycyclohexane-1-carbonyl-CoA; 2-Oxocyclohexane-1-carbonyl-CoA; 6-Oxocyclohex-1-ene-1-carbonyl-CoA; Cyclohexane-1-carboxylate; Cyclohexane-1-carbonyl-CoA; 5-Carboxy-2-pentenoyl-CoA; (S)-5-Oxo-2,5-dihydrofuran-2-acetate; 3,4-Didehydroadipyl-CoA; 3,4-Didehydroadipyl-CoA semialdehyde; 2,3-Epoxy-2,3-dihydrobenzoyl-CoA; 2,6-Dihydroxybenzoate; cis-4-Hydroxycyclohexane-1-carboxylate; 4-Oxocyclohex-2-ene-1-carboxylate; 4-Oxocyclohex-2,5-dienecarboxylate

Related pathways
  Glycolysis / Gluconeogenesis; Citrate cycle (TCA cycle); Tyrosine metabolism; Phenylalanine metabolism; Chlorocyclohexane and chlorobenzene degradation; Aminobenzoate degradation; Folate biosynthesis
